Guanine degradation in Acromyrmex echinatior

Class: Purine metabolism. Proteins placed by automatic annotation (unreviewed entries).

Sub-pathway: xanthine from guanine
Step 1 of 1: guanine deaminase (EC 3.5.4.3). Genes: G5I_14665 (F4X8A9)
  guanine + H2O + H(+) = xanthine + NH4(+) [RHEA:14665]
